# Biotin metabolism - Hoylesella enoeca
KEGG pathway peo00780
Organism: Hoylesella enoeca (Prokaryotes > Bacteria > Bacteroidota > Hoylesella)
Derived from the reference map by orthology, which does not show that the pathway is active here.
Class: Metabolism > Metabolism of cofactors and vitamins

[Pimeloyl-ACP biosynthesis, BioC-BioH pathway, malonyl-ACP => pimeloyl-ACP (module M00572, partly present)]
Step 1: Malonyl-[acyl-carrier protein] => Malonyl-[acp] methyl ester. Reaction R09543. No gene is listed for this step.
Step 2: Malonyl-[acp] methyl ester => 3-Ketoglutaryl-[acp] methyl ester. Malonyl-[acp] methyl ester + Malonyl-[acyl-carrier protein] <=> 3-Ketoglutaryl-[acp] methyl ester + CO2 + Acyl-carrier protein (R10115, EC 2.3.1.179, 2.3.1.41). Catalysed by 3-oxoacyl-[acyl-carrier-protein] synthase I: AS203_11605; 3-oxoacyl-[acyl-carrier-protein] synthase II: AS203_10240, AS203_11560.
Step 3: 3-Ketoglutaryl-[acp] methyl ester => 3-Hydroxyglutaryl-[acp] methyl ester. 3-Ketoglutaryl-[acp] methyl ester + NADPH + H+ <=> 3-Hydroxyglutaryl-[acp] methyl ester + NADP+ (R10116, EC 1.1.1.100). Catalysed by 3-oxoacyl-[acyl-carrier protein] reductase: AS203_09605, AS203_01560, AS203_11610.
Step 4: 3-Hydroxyglutaryl-[acp] methyl ester => Enoylglutaryl-[acp] methyl ester. 3-Hydroxyglutaryl-[acp] methyl ester <=> Enoylglutaryl-[acp] methyl ester + H2O (R10117, EC 4.2.1.59). Catalysed by 3-hydroxyacyl-[acyl-carrier-protein] dehydratase: AS203_11540.
Step 5: Enoylglutaryl-[acp] methyl ester => Glutaryl-[acp] methyl ester. Enoylglutaryl-[acp] methyl ester + NADPH + H+ <=> Glutaryl-[acp] methyl ester + NADP+ (R10118, EC 1.3.1.10). Catalysed by enoyl-[acyl-carrier protein] reductase I: AS203_11290.
Step 6: Glutaryl-[acp] methyl ester => 3-Ketopimeloyl-[acp] methyl ester. Glutaryl-[acp] methyl ester + Malonyl-[acyl-carrier protein] <=> 3-Ketopimeloyl-[acp] methyl ester + CO2 + Acyl-carrier protein (R10119, EC 2.3.1.179, 2.3.1.41). Catalysed by 3-oxoacyl-[acyl-carrier-protein] synthase I: AS203_11605; 3-oxoacyl-[acyl-carrier-protein] synthase II: AS203_10240, AS203_11560.
Step 7: 3-Ketopimeloyl-[acp] methyl ester => 3-Hydroxypimeloyl-[acp] methyl ester. 3-Ketopimeloyl-[acp] methyl ester + NADPH + H+ <=> 3-Hydroxypimeloyl-[acp] methyl ester + NADP+ (R10120, EC 1.1.1.100). Catalysed by 3-oxoacyl-[acyl-carrier protein] reductase: AS203_09605, AS203_01560, AS203_11610.
Step 8: 3-Hydroxypimeloyl-[acp] methyl ester => Enoylpimeloyl-[acp] methyl ester. 3-Hydroxypimeloyl-[acp] methyl ester <=> Enoylpimeloyl-[acp] methyl ester + H2O (R10121, EC 4.2.1.59). Catalysed by 3-hydroxyacyl-[acyl-carrier-protein] dehydratase: AS203_11540.
Step 9: Enoylpimeloyl-[acp] methyl ester => Pimeloyl-[acyl-carrier protein] methyl ester. Enoylpimeloyl-[acp] methyl ester + NADPH + H+ <=> Pimeloyl-[acyl-carrier protein] methyl ester + NADP+ (R10122, EC 1.3.1.10). Catalysed by enoyl-[acyl-carrier protein] reductase I: AS203_11290.
Step 10: Pimeloyl-[acyl-carrier protein] methyl ester => Pimeloyl-[acyl-carrier protein]. Reaction R09725. No gene is listed for this step.

[Further reactions]
  Pimeloyl-[acyl-carrier protein] => 8-Amino-7-oxononanoate. Pimeloyl-[acyl-carrier protein] + L-Alanine <=> 8-Amino-7-oxononanoate + Acyl-carrier protein + CO2 (R10124, EC 2.3.1.47). Catalysed by 8-amino-7-oxononanoate synthase: AS203_08565.
  Pimeloyl-CoA => 8-Amino-7-oxononanoate. Pimeloyl-CoA + L-Alanine <=> 8-Amino-7-oxononanoate + CoA + CO2 (R03210, EC 2.3.1.47). Catalysed by 8-amino-7-oxononanoate synthase: AS203_08565.
  Biotin => Biotinyl-5'-AMP. ATP + Biotin <=> Diphosphate + Biotinyl-5'-AMP (R01074, EC 6.3.4.15). Catalysed by BirA family transcriptional regulator, biotin operon repressor / biotin---[acetyl-CoA-carboxylase] ligase: AS203_01405.
  Biotinyl-5'-AMP => Holo-[carboxylase]. Biotinyl-5'-AMP + Apo-[carboxylase] <=> AMP + Holo-[carboxylase] (R05145, EC 6.3.4.15). Catalysed by BirA family transcriptional regulator, biotin operon repressor / biotin---[acetyl-CoA-carboxylase] ligase: AS203_01405.
